Organism: Brassica napus
Source: MapMan bin assignment (PLAZA 5.0)

Genes assigned to this bin (4):
A04p15000, A07p20990, C04p49290, C06p20300

MapMan bin: Cell cycle organisation > DNA replication > elongation > DNA polymerase alpha complex > primase component POLA4
Identifier: 13.2.3.1.4
Parent bin: Cell cycle organisation > DNA replication > elongation > DNA polymerase alpha complex
